A KEGG organism pathway
Organism: Sulfuricaulis limicola (Prokaryotes > Bacteria > other Gammaproteobacteria > Sulfuricaulis)
The steps and any description are KEGG's general ones. This genome's genes are matched to them by orthology.

## Genes
SCL_1596: glycosyl transferase [K02851; EC 2.7.8.33, 2.7.8.35]

Name of this pathway: O-Antigen repeat unit biosynthesis - Sulfuricaulis limicola
KEGG pathway slim00542
Class: Metabolism > Glycan biosynthesis and metabolism

O-antigen is a repetitive glycan polymer synthesized as the most variable part in the lipopolysaccharide (LPS) biosynthesis (map00541). Structural diversity of O-antigen repeat units results from genetic diversity as summarized here for completely sequenced Escherichia coli genomes, many of which are for pathogenic strains.
